Pathway: Tyrosine metabolism - Kineothrix sp. MB12-C1
KEGG pathway kib00350
Organism: Kineothrix sp. MB12-C1 (Prokaryotes > Bacteria > Clostridia > Kineothrix)
Projected from a reference pathway through KEGG orthologs, so not all of it need apply to this organism.
Only part of this genome's gene assignments is listed here.
Class: Metabolism > Amino acid metabolism

## Reactions
- L-Tyrosine <=> 3-(4-Hydroxyphenyl)pyruvate. L-Tyrosine + 2-Oxoglutarate <=> 3-(4-Hydroxyphenyl)pyruvate + L-Glutamate (R00734, EC 2.6.1.1, 2.6.1.9). Catalysed by histidinol-phosphate aminotransferase: RBB56_13170; aspartate aminotransferase: RBB56_11790.
- 3,4-Dihydroxyphenylethyleneglycol <=> 3,4-Dihydroxymandelaldehyde. 3,4-Dihydroxyphenylethyleneglycol + NAD+ <=> 3,4-Dihydroxymandelaldehyde + NADH + H+ (R04880, EC 1.1.1.1). Catalysed by acetaldehyde dehydrogenase / alcohol dehydrogenase: adhE (RBB56_15705).
